A KEGG organism pathway
Organism: Leucobacter viscericola (Prokaryotes > Bacteria > Actinomycetota > Leucobacter)
Genes are placed on KEGG's reference pathway by orthology. The organism may not use every step.

[Reactions]
  Adipate semialdehyde => Adipate. Adipate semialdehyde + NADP+ + H2O <=> Adipate + NADPH + H+ (R05099, EC 1.2.1.4). Catalysed by NADP-dependent aldehyde dehydrogenase: G7068_14510, G7068_14680.
  5-Carboxy-2-pentenoyl-CoA => (3S)-3-Hydroxyadipyl-CoA. 5-Carboxy-2-pentenoyl-CoA + H2O <=> (3S)-3-Hydroxyadipyl-CoA (R06942, EC 4.2.1.17). Catalysed by enoyl-CoA hydratase: G7068_03530.

Name of this pathway: Caprolactam degradation - Leucobacter viscericola
KEGG pathway lvi00930
Class: Metabolism > Xenobiotics biodegradation and metabolism
